Organism: Cupriavidus basilensis. Proteins placed by automatic annotation (unreviewed entries).

Sub-pathway: lipid IV(A) from (3R)-3-hydroxytetradecanoyl-[acyl-carrier-protein] and UDP-N-acetyl-alpha-D-glucosamine
Step 1 of 6: acyl-[acyl-carrier-protein]--UDP-N-acetylglucosamine O-acyltransferase (EC 2.3.1.129). Genes: lpxA (RR42_m2391, A0A0C4YA30)
  a (3R)-hydroxyacyl-[ACP] + UDP-N-acetyl-alpha-D-glucosamine = a UDP-3-O-[(3R)-3-hydroxyacyl]-N-acetyl-alpha-D-glucosamine + holo-[ACP] [RHEA:67812]
Step 2 of 6: UDP-3-O-acyl-N-acetylglucosamine deacetylase (EC 3.5.1.108). Genes: lpxC (RR42_m3673, A0A0C4YDY1)
  a UDP-3-O-[(3R)-3-hydroxyacyl]-N-acetyl-alpha-D-glucosamine + H2O = a UDP-3-O-[(3R)-3-hydroxyacyl]-alpha-D-glucosamine + acetate [RHEA:67816]
Step 4 of 6: UDP-2,3-diacylglucosamine diphosphatase (EC 3.6.1.54). Genes: lpxH (RR42_m1307, A0A0C4Y733)
  UDP-2-N,3-O-bis[(3R)-3-hydroxytetradecanoyl]-alpha-D-glucosamine + H2O = 2-N,3-O-bis[(3R)-3-hydroxytetradecanoyl]-alpha-D-glucosaminyl 1-phosphate + UMP + 2 H(+) [RHEA:25213]
Step 6 of 6: tetraacyldisaccharide 4'-kinase (EC 2.7.1.130). Genes: lpxK (RR42_m0712, A0A0C4Y7M1)
  a lipid A disaccharide + ATP = a lipid IVA + ADP + H(+) [RHEA:67840]

Pathway: lipid IV(A) biosynthesis (glycolipid biosynthesis) in Cupriavidus basilensis.
